# Nucleotide metabolism

Organism: Hordeum vulgare
Source: MapMan bin assignment (PLAZA 5.0)

Nucleotide metabolism > purines (61):
Horvu_MOREX_2H01G089600 Horvu_MOREX_5H01G406000 Horvu_MOREX_4H01G315900 Horvu_MOREX_7H01G357300 Horvu_MOREX_2H01G755600 Horvu_MOREX_1H01G384500 Horvu_MOREX_4H01G468800 Horvu_MOREX_5H01G083900 Horvu_MOREX_7H01G429000 Horvu_MOREX_4H01G286600 Horvu_MOREX_2H01G148900 Horvu_MOREX_7H01G110700 Horvu_MOREX_5H01G595800 Horvu_MOREX_5H01G699200 Horvu_MOREX_7H01G295900 Horvu_MOREX_1H01G386700 Horvu_MOREX_5H01G693400 Horvu_MOREX_3H01G503800 Horvu_MOREX_1H01G188300 Horvu_MOREX_3H01G095500 Horvu_MOREX_1H01G313300 Horvu_MOREX_7H01G377300 Horvu_MOREX_2H01G277900 Horvu_MOREX_6H01G055000 Horvu_MOREX_1H01G379200
Horvu_MOREX_6H01G334700 Horvu_MOREX_6H01G346900 Horvu_MOREX_1H01G516800 Horvu_MOREX_5H01G698900 Horvu_MOREX_2H01G326800 Horvu_MOREX_3H01G512400 Horvu_MOREX_2H01G525300 Horvu_MOREX_6H01G124100 Horvu_MOREX_5H01G589500 Horvu_MOREX_1H01G255400 Horvu_MOREX_4H01G082300 Horvu_MOREX_5H01G699000 Horvu_MOREX_7H01G534200 Horvu_MOREX_7H01G649000 Horvu_MOREX_1H01G516700 Horvu_MOREX_4H01G486200 Horvu_MOREX_3H01G174300 Horvu_MOREX_4H01G439100 Horvu_MOREX_5H01G191400 Horvu_MOREX_1H01G079500 Horvu_MOREX_1H01G386400 Horvu_MOREX_2H01G277500 Horvu_MOREX_1H01G478100 Horvu_MOREX_7H01G441200 Horvu_MOREX_1H01G386300
Horvu_MOREX_2H01G422900 Horvu_MOREX_2H01G738400 Horvu_MOREX_5H01G088500 Horvu_MOREX_1H01G073400 Horvu_MOREX_6H01G094900 Horvu_MOREX_5H01G168400 Horvu_MOREX_4H01G280300 Horvu_MOREX_5H01G111100 Horvu_MOREX_5H01G083800 Horvu_MOREX_3H01G616600 Horvu_MOREX_4H01G035600

Nucleotide metabolism > pyrimidines (30):
Horvu_MOREX_1H01G271500, Horvu_MOREX_1H01G449000, Horvu_MOREX_1H01G466400, Horvu_MOREX_1H01G584900, Horvu_MOREX_1H01G604100, Horvu_MOREX_2H01G034400, Horvu_MOREX_2H01G197000, Horvu_MOREX_2H01G386800, Horvu_MOREX_2H01G746600, Horvu_MOREX_3H01G167800, Horvu_MOREX_3H01G295500, Horvu_MOREX_3H01G320300, Horvu_MOREX_3H01G347000, Horvu_MOREX_3H01G400500, Horvu_MOREX_3H01G427300, Horvu_MOREX_3H01G481200, Horvu_MOREX_3H01G659800, Horvu_MOREX_3H01G660600, Horvu_MOREX_3H01G689700, Horvu_MOREX_4H01G115200, Horvu_MOREX_4H01G436700, Horvu_MOREX_4H01G448200, Horvu_MOREX_5H01G145200, Horvu_MOREX_5H01G267700, Horvu_MOREX_5H01G446100,
Horvu_MOREX_5H01G446700, Horvu_MOREX_5H01G543600, Horvu_MOREX_6H01G459300, Horvu_MOREX_7H01G187300, Horvu_MOREX_7H01G326000

Nucleotide metabolism > deoxynucleotides (16):
Horvu_MOREX_5H01G151000, Horvu_MOREX_4H01G114600, Horvu_MOREX_6H01G557200, Horvu_MOREX_2H01G713700, Horvu_MOREX_3H01G503400, Horvu_MOREX_3H01G447100, Horvu_MOREX_5H01G014800, Horvu_MOREX_7H01G144900, Horvu_MOREX_4H01G019700, Horvu_MOREX_3H01G005800, Horvu_MOREX_2H01G174700, Horvu_MOREX_1H01G477700, Horvu_MOREX_1H01G351000, Horvu_MOREX_1H01G618700, Horvu_MOREX_1H01G539200, Horvu_MOREX_7H01G240500

Identifier: 6
Child terms with annotated genes: Nucleotide metabolism > purines (61); Nucleotide metabolism > pyrimidines (30); Nucleotide metabolism > deoxynucleotides (16)
